Pyrimidine metabolism in Thalassospira lucentensis MCCC 1A00383 DSM 14000
Subsystem of EMBL GEMs Thalassospira lucentensis MCCC 1A00383 DSM 14000, a genome-scale metabolic model of Thalassospira lucentensis MCCC 1A00383 DSM 14000. It holds 4 reactions and 3 genes.
The model file names no subsystems; reactions are grouped by the subsystem or pathway that their identifiers have in BiGG, VMH, KEGG or MetaCyc, so a group may be only a fragment of its pathway.

1. DCMP deaminase (DCMPDA), EC 3.5.4.12
   DCMP + H+ + H2O ⇌ DUMP + Ammonium  (cytosol)
   Genes: WP_022730469.1

2. DCTP deaminase (DCTPD2), EC 3.5.4.13
   CTP + H+ + H2O → Ammonium + UTP  (cytosol)
   Genes: WP_022733001.1

3. ITP:cytidine 5'-phosphotransferase (ITCY), EC 2.7.1.48
   Cytidine + ITP → CMP + H+ + IDP  (cytosol)
   Genes: WP_028791375.1

4. Uridine kinase (ITP:Uridine) (URIK3), EC 2.7.1.48
   ITP + Uridine → H+ + IDP + UMP  (cytosol)
   Genes: WP_028791375.1

Genes: WP_022730469.1, WP_022733001.1, WP_028791375.1